Organism: Eucalyptus grandis
Source: MapMan bin assignment (MapMan 3, Phytozome 201)

Genes assigned to this bin (2):
- LOC104418569 (zeaxanthin epoxidase, chloroplastic)
- LOC104418568 (zeaxanthin epoxidase, chloroplastic)

MapMan bin: hormone metabolism > abscisic acid > synthesis-degradation > synthesis > zeaxanthin epoxidase
Identifier: 17.1.1.1.1
Parent bin: hormone metabolism > abscisic acid > synthesis-degradation > synthesis
